Susd5
Organism: Mus musculus (translated from human by orthology)
Identifier: G3UW60

Regulation collected from pathway and interaction resources:
- Ar (Androgen receptor) regulates transcription of Susd5 [HTRIdb; PMID 20610535]